Organism: Paracidovorax cattleyae. Proteins placed by automatic annotation (unreviewed entries).

Member: glycerol-3-phosphate dehydrogenase [NAD(P)(+)] (EC 1.1.1.94); glycerol-3-phosphate dehydrogenase (NAD(+)) (EC 1.1.1.8). Genes: gpsA (SAMN04489708_11435, A0A1H0T5Q1)
  sn-glycerol 3-phosphate + NAD(+) = dihydroxyacetone phosphate + NADH + H(+) [RHEA:11092]
  sn-glycerol 3-phosphate + NADP(+) = dihydroxyacetone phosphate + NADPH + H(+) [RHEA:11096]

Pathway: glycerophospholipid metabolism (membrane lipid metabolism) in Paracidovorax cattleyae.
